A KEGG organism pathway
Organism: Caenibius tardaugens (Prokaryotes > Bacteria > Alphaproteobacteria > Caenibius)
The steps and any description are KEGG's general ones. This genome's genes are matched to them by orthology.

## Reaction sequence 1
Step 1: Acetyl-[acyl-carrier protein] + Malonyl-[acyl-carrier protein] => Acetoacetyl-[acp]. Acetyl-[acyl-carrier protein] + Malonyl-[acyl-carrier protein] <=> Acetoacetyl-[acp] + CO2 + Acyl-carrier protein (R04355, EC 2.3.1.179). Catalysed by 3-oxoacyl-[acyl-carrier-protein] synthase II: fabF (EGO55_15700).
Step 2: Acetoacetyl-[acp] <=> (3R)-3-Hydroxybutanoyl-[acyl-carrier protein]. (3R)-3-Hydroxybutanoyl-[acyl-carrier protein] + NADP+ <=> Acetoacetyl-[acp] + NADPH + H+ (R04533, EC 1.1.1.100). Catalysed by 3-oxoacyl-[acyl-carrier protein] reductase: fabG (EGO55_01295), EGO55_04020, EGO55_06200, EGO55_14615, EGO55_15665.
Step 3: (3R)-3-Hydroxybutanoyl-[acyl-carrier protein] <=> But-2-enoyl-[acyl-carrier protein]. (3R)-3-Hydroxybutanoyl-[acyl-carrier protein] <=> But-2-enoyl-[acyl-carrier protein] + H2O (R04428, EC 4.2.1.59). Catalysed by 3-hydroxyacyl-[acyl-carrier-protein] dehydratase: fabZ (EGO55_15465).
Step 4: But-2-enoyl-[acyl-carrier protein] <=> Butyryl-[acp]. Butyryl-[acp] + NAD+ <=> But-2-enoyl-[acyl-carrier protein] + NADH + H+ (R04429, EC 1.3.1.9). Catalysed by enoyl-[acyl-carrier protein] reductase I: fabI (EGO55_08325), fabI (EGO55_18515); enoyl-[acyl-carrier protein] reductase II: EGO55_15970. Alternatively: Butyryl-[acp] + NADP+ <=> But-2-enoyl-[acyl-carrier protein] + NADPH + H+ (R04430, EC 1.3.1.10). Catalysed by enoyl-[acyl-carrier protein] reductase I: fabI.
Step 5: Butyryl-[acp] + Malonyl-[acyl-carrier protein] => 3-Oxohexanoyl-[acp]. Butyryl-[acp] + Malonyl-[acyl-carrier protein] <=> 3-Oxohexanoyl-[acp] + CO2 + Acyl-carrier protein (R04952, EC 2.3.1.179). Catalysed by 3-oxoacyl-[acyl-carrier-protein] synthase II: fabF.
Step 6: 3-Oxohexanoyl-[acp] <=> (3R)-3-Hydroxyhexanoyl-[acyl-carrier protein]. (3R)-3-Hydroxyhexanoyl-[acyl-carrier protein] + NADP+ <=> 3-Oxohexanoyl-[acp] + NADPH + H+ (R04953, EC 1.1.1.100). Catalysed by 3-oxoacyl-[acyl-carrier protein] reductase: fabG, EGO55_04020, EGO55_06200, EGO55_14615, EGO55_15665.
Step 7: (3R)-3-Hydroxyhexanoyl-[acyl-carrier protein] <=> trans-Hex-2-enoyl-[acp]. (3R)-3-Hydroxyhexanoyl-[acyl-carrier protein] <=> trans-Hex-2-enoyl-[acp] + H2O (R04954, EC 4.2.1.59). Catalysed by 3-hydroxyacyl-[acyl-carrier-protein] dehydratase: fabZ.
Step 8: trans-Hex-2-enoyl-[acp] <=> Hexanoyl-[acp]. Hexanoyl-[acp] + NAD+ <=> trans-Hex-2-enoyl-[acp] + NADH + H+ (R04955, EC 1.3.1.9). Catalysed by enoyl-[acyl-carrier protein] reductase I: fabI; enoyl-[acyl-carrier protein] reductase II: EGO55_15970. Alternatively: Hexanoyl-[acp] + NADP+ <=> trans-Hex-2-enoyl-[acp] + NADPH + H+ (R04956, EC 1.3.1.10). Catalysed by enoyl-[acyl-carrier protein] reductase I: fabI.
Step 9: Hexanoyl-[acp] + Malonyl-[acyl-carrier protein] => 3-Oxooctanoyl-[acp]. Hexanoyl-[acp] + Malonyl-[acyl-carrier protein] <=> 3-Oxooctanoyl-[acp] + CO2 + Acyl-carrier protein (R04957, EC 2.3.1.179). Catalysed by 3-oxoacyl-[acyl-carrier-protein] synthase II: fabF.
Step 10: 3-Oxooctanoyl-[acp] <=> (3R)-3-Hydroxyoctanoyl-[acyl-carrier protein]. (3R)-3-Hydroxyoctanoyl-[acyl-carrier protein] + NADP+ <=> 3-Oxooctanoyl-[acp] + NADPH + H+ (R04536, EC 1.1.1.100). Catalysed by 3-oxoacyl-[acyl-carrier protein] reductase: fabG, EGO55_04020, EGO55_06200, EGO55_14615, EGO55_15665.
Step 11: (3R)-3-Hydroxyoctanoyl-[acyl-carrier protein] <=> trans-Oct-2-enoyl-[acp]. (3R)-3-Hydroxyoctanoyl-[acyl-carrier protein] <=> trans-Oct-2-enoyl-[acp] + H2O (R04537, EC 4.2.1.59). Catalysed by 3-hydroxyacyl-[acyl-carrier-protein] dehydratase: fabZ.
Step 12: trans-Oct-2-enoyl-[acp] <=> Octanoyl-[acp]. Octanoyl-[acp] + NAD+ <=> trans-Oct-2-enoyl-[acp] + NADH + H+ (R04958, EC 1.3.1.9). Catalysed by enoyl-[acyl-carrier protein] reductase I: fabI; enoyl-[acyl-carrier protein] reductase II: EGO55_15970. Alternatively: Octanoyl-[acp] + NADP+ <=> trans-Oct-2-enoyl-[acp] + NADPH + H+ (R04959, EC 1.3.1.10). Catalysed by enoyl-[acyl-carrier protein] reductase I: fabI.
Step 13: Octanoyl-[acp] + Malonyl-[acyl-carrier protein] => 3-Oxodecanoyl-[acp]. Octanoyl-[acp] + Malonyl-[acyl-carrier protein] <=> 3-Oxodecanoyl-[acp] + CO2 + Acyl-carrier protein (R04960, EC 2.3.1.179). Catalysed by 3-oxoacyl-[acyl-carrier-protein] synthase II: fabF.
Step 14: 3-Oxodecanoyl-[acp] <=> (3R)-3-Hydroxydecanoyl-[acyl-carrier protein]. (3R)-3-Hydroxydecanoyl-[acyl-carrier protein] + NADP+ <=> 3-Oxodecanoyl-[acp] + NADPH (R04534, EC 1.1.1.100). Catalysed by 3-oxoacyl-[acyl-carrier protein] reductase: fabG, EGO55_04020, EGO55_06200, EGO55_14615, EGO55_15665.
Step 15: (3R)-3-Hydroxydecanoyl-[acyl-carrier protein] <=> trans-Dec-2-enoyl-[acp]. (3R)-3-Hydroxydecanoyl-[acyl-carrier protein] <=> trans-Dec-2-enoyl-[acp] + H2O (R04535, EC 4.2.1.59). Catalysed by 3-hydroxyacyl-[acyl-carrier-protein] dehydratase: fabZ.
Step 16: trans-Dec-2-enoyl-[acp] <=> Decanoyl-[acp]. Decanoyl-[acp] + NAD+ <=> trans-Dec-2-enoyl-[acp] + NADH + H+ (R04961, EC 1.3.1.9). Catalysed by enoyl-[acyl-carrier protein] reductase I: fabI; enoyl-[acyl-carrier protein] reductase II: EGO55_15970. Alternatively: Decanoyl-[acp] + NADP+ <=> trans-Dec-2-enoyl-[acp] + NADPH + H+ (R04962, EC 1.3.1.10). Catalysed by enoyl-[acyl-carrier protein] reductase I: fabI.
Step 17: Decanoyl-[acp] + Malonyl-[acyl-carrier protein] => 3-Oxododecanoyl-[acp]. Decanoyl-[acp] + Malonyl-[acyl-carrier protein] <=> 3-Oxododecanoyl-[acp] + CO2 + Acyl-carrier protein (R04963, EC 2.3.1.179). Catalysed by 3-oxoacyl-[acyl-carrier-protein] synthase II: fabF.
Step 18: 3-Oxododecanoyl-[acp] <=> (3R)-3-Hydroxydodecanoyl-[acyl-carrier protein]. (3R)-3-Hydroxydodecanoyl-[acyl-carrier protein] + NADP+ <=> 3-Oxododecanoyl-[acp] + NADPH + H+ (R04964, EC 1.1.1.100). Catalysed by 3-oxoacyl-[acyl-carrier protein] reductase: fabG, EGO55_04020, EGO55_06200, EGO55_14615, EGO55_15665.
Step 19: (3R)-3-Hydroxydodecanoyl-[acyl-carrier protein] <=> trans-Dodec-2-enoyl-[acp]. (3R)-3-Hydroxydodecanoyl-[acyl-carrier protein] <=> trans-Dodec-2-enoyl-[acp] + H2O (R04965, EC 4.2.1.59). Catalysed by 3-hydroxyacyl-[acyl-carrier-protein] dehydratase: fabZ.
Step 20: trans-Dodec-2-enoyl-[acp] <=> Dodecanoyl-[acyl-carrier protein]. Dodecanoyl-[acyl-carrier protein] + NAD+ <=> trans-Dodec-2-enoyl-[acp] + NADH + H+ (R04724, EC 1.3.1.9). Catalysed by enoyl-[acyl-carrier protein] reductase I: fabI; enoyl-[acyl-carrier protein] reductase II: EGO55_15970. Alternatively: Dodecanoyl-[acyl-carrier protein] + NADP+ <=> trans-Dodec-2-enoyl-[acp] + NADPH + H+ (R04725, EC 1.3.1.10). Catalysed by enoyl-[acyl-carrier protein] reductase I: fabI.
Step 21: Dodecanoyl-[acyl-carrier protein] + Malonyl-[acyl-carrier protein] => 3-Oxotetradecanoyl-[acp]. Dodecanoyl-[acyl-carrier protein] + Malonyl-[acyl-carrier protein] <=> 3-Oxotetradecanoyl-[acp] + CO2 + Acyl-carrier protein (R04726, EC 2.3.1.179). Catalysed by 3-oxoacyl-[acyl-carrier-protein] synthase II: fabF.
Step 22: 3-Oxotetradecanoyl-[acp] <=> (3R)-3-Hydroxytetradecanoyl-[acyl-carrier protein]. (3R)-3-Hydroxytetradecanoyl-[acyl-carrier protein] + NADP+ <=> 3-Oxotetradecanoyl-[acp] + NADPH + H+ (R04566, EC 1.1.1.100). Catalysed by 3-oxoacyl-[acyl-carrier protein] reductase: fabG, EGO55_04020, EGO55_06200, EGO55_14615, EGO55_15665.
Step 23: (3R)-3-Hydroxytetradecanoyl-[acyl-carrier protein] <=> trans-Tetradec-2-enoyl-[acp]. (3R)-3-Hydroxytetradecanoyl-[acyl-carrier protein] <=> trans-Tetradec-2-enoyl-[acp] + H2O (R04568, EC 4.2.1.59). Catalysed by 3-hydroxyacyl-[acyl-carrier-protein] dehydratase: fabZ.
Step 24: trans-Tetradec-2-enoyl-[acp] <=> Tetradecanoyl-[acp]. Tetradecanoyl-[acp] + NAD+ <=> trans-Tetradec-2-enoyl-[acp] + NADH + H+ (R04966, EC 1.3.1.9). Catalysed by enoyl-[acyl-carrier protein] reductase I: fabI; enoyl-[acyl-carrier protein] reductase II: EGO55_15970. Alternatively: Tetradecanoyl-[acp] + NADP+ <=> trans-Tetradec-2-enoyl-[acp] + NADPH + H+ (R04967, EC 1.3.1.10). Catalysed by enoyl-[acyl-carrier protein] reductase I: fabI.
Step 25: Tetradecanoyl-[acp] + Malonyl-[acyl-carrier protein] => 3-Oxohexadecanoyl-[acp]. Tetradecanoyl-[acp] + Malonyl-[acyl-carrier protein] <=> 3-Oxohexadecanoyl-[acp] + CO2 + Acyl-carrier protein (R04968, EC 2.3.1.179). Catalysed by 3-oxoacyl-[acyl-carrier-protein] synthase II: fabF.
Step 26: 3-Oxohexadecanoyl-[acp] <=> (3R)-3-Hydroxypalmitoyl-[acyl-carrier protein]. (3R)-3-Hydroxypalmitoyl-[acyl-carrier protein] + NADP+ <=> 3-Oxohexadecanoyl-[acp] + NADPH + H+ (R04543, EC 1.1.1.100). Catalysed by 3-oxoacyl-[acyl-carrier protein] reductase: fabG, EGO55_04020, EGO55_06200, EGO55_14615, EGO55_15665.
Step 27: (3R)-3-Hydroxypalmitoyl-[acyl-carrier protein] <=> trans-Hexadec-2-enoyl-[acp]. (3R)-3-Hydroxypalmitoyl-[acyl-carrier protein] <=> trans-Hexadec-2-enoyl-[acp] + H2O (R04544, EC 4.2.1.59). Catalysed by 3-hydroxyacyl-[acyl-carrier-protein] dehydratase: fabZ.
Step 28: trans-Hexadec-2-enoyl-[acp] <=> Hexadecanoyl-[acp]. Hexadecanoyl-[acp] + NAD+ <=> trans-Hexadec-2-enoyl-[acp] + NADH + H+ (R04969, EC 1.3.1.9). Catalysed by enoyl-[acyl-carrier protein] reductase I: fabI; enoyl-[acyl-carrier protein] reductase II: EGO55_15970. Alternatively: Hexadecanoyl-[acp] + NADP+ <=> trans-Hexadec-2-enoyl-[acp] + NADPH + H+ (R04970, EC 1.3.1.10). Catalysed by enoyl-[acyl-carrier protein] reductase I: fabI.

## Reaction sequence 2 (genes listed for only part of it)
Step 1: Acetyl-CoA <=> Malonyl-CoA. ATP + Acetyl-CoA + HCO3- <=> ADP + Orthophosphate + Malonyl-CoA (R00742, EC 6.4.1.2). Catalysed by acetyl-CoA carboxylase, biotin carboxylase subunit: accC (EGO55_15160); acetyl-CoA carboxylase carboxyl transferase subunit alpha: EGO55_01965; acetyl-CoA carboxylase carboxyl transferase subunit beta: EGO55_01560; acetyl-CoA carboxylase biotin carboxyl carrier protein: EGO55_15165; acetyl-CoA/propionyl-CoA/long-chain acyl-CoA carboxylase, biotin carboxylase, biotin carboxyl carrier protein: EGO55_06365.
Step 2: Malonyl-CoA => Malonyl-[acyl-carrier protein]. Malonyl-CoA + Acyl-carrier protein <=> CoA + Malonyl-[acyl-carrier protein] (R01626, EC 2.3.1.39). Catalysed by [acyl-carrier-protein] S-malonyltransferase: fabD (EGO55_01305).
Step 3: From the substrate of step 1: Acetyl-CoA => Acetyl-[acyl-carrier protein]. Reaction R01624. No gene is listed for this step.
Step 4: Acetyl-[acyl-carrier protein] + Malonyl-[acyl-carrier protein] => Acetoacetyl-[acp]. Reaction R04355 (fabF), as in step 1 of reaction sequence 1.
  Alternative to steps 3-4: Acetyl-CoA + Malonyl-[acyl-carrier protein] => Acetoacetyl-[acp]. Acetyl-CoA + Malonyl-[acyl-carrier protein] <=> Acetoacetyl-[acp] + CoA + CO2 (R10707, EC 2.3.1.180). Catalysed by 3-oxoacyl-[acyl-carrier-protein] synthase III: EGO55_00355.

## Further reactions
  Hexadecanoic acid => Palmitoyl-CoA. ATP + Hexadecanoic acid + CoA <=> AMP + Palmitoyl-CoA + Diphosphate (R01280, EC 6.2.1.3). Catalysed by long-chain-fatty-acid---CoA ligase: EGO55_08400, EGO55_08720, EGO55_18075.
  Acyl-[acyl-carrier protein] + Malonyl-[acyl-carrier protein] => 3-Oxoacyl-[acyl-carrier protein]. Acyl-[acyl-carrier protein] + Malonyl-[acyl-carrier protein] <=> 3-Oxoacyl-[acyl-carrier protein] + CO2 + Acyl-carrier protein (R02768, EC 2.3.1.179). Catalysed by 3-oxoacyl-[acyl-carrier-protein] synthase II: fabF.
  3-Oxoacyl-[acyl-carrier protein] <=> (3R)-3-Hydroxyacyl-[acyl-carrier protein]. (3R)-3-Hydroxyacyl-[acyl-carrier protein] + NADP+ <=> 3-Oxoacyl-[acyl-carrier protein] + NADPH + H+ (R02767, EC 1.1.1.100). Catalysed by 3-oxoacyl-[acyl-carrier protein] reductase: fabG, EGO55_04020, EGO55_06200, EGO55_14615, EGO55_15665.
  (3R)-3-Hydroxyacyl-[acyl-carrier protein] <=> trans-2,3-Dehydroacyl-[acyl-carrier protein]. (3R)-3-Hydroxyacyl-[acyl-carrier protein] <=> trans-2,3-Dehydroacyl-[acyl-carrier protein] + H2O (R10208, EC 4.2.1.59). Catalysed by 3-hydroxyacyl-[acyl-carrier-protein] dehydratase: fabZ.
  trans-2,3-Dehydroacyl-[acyl-carrier protein] <=> Acyl-[acyl-carrier protein]. Acyl-[acyl-carrier protein] + NAD+ <=> trans-2,3-Dehydroacyl-[acyl-carrier protein] + NADH + H+ (R01403, EC 1.3.1.9). Catalysed by enoyl-[acyl-carrier protein] reductase I: fabI; enoyl-[acyl-carrier protein] reductase II: EGO55_15970.
  trans-2,3-Dehydroacyl-[acyl-carrier protein] <=> Acyl-[acyl-carrier protein]. Acyl-[acyl-carrier protein] + NADP+ <=> trans-2,3-Dehydroacyl-[acyl-carrier protein] + NADPH + H+ (R01404, EC 1.3.1.10). Catalysed by enoyl-[acyl-carrier protein] reductase I: fabI.
  Hexadecanoyl-[acp] + Malonyl-[acyl-carrier protein] => 3-Oxostearoyl-[acp]. Hexadecanoyl-[acp] + Malonyl-[acyl-carrier protein] <=> 3-Oxostearoyl-[acp] + Acyl-carrier protein + CO2 (R07762, EC 2.3.1.179). Catalysed by 3-oxoacyl-[acyl-carrier-protein] synthase II: fabF.
  3-Oxostearoyl-[acp] <=> (3R)-3-Hydroxyoctadecanoyl-[acyl-carrier protein]. 3-Oxostearoyl-[acp] + NADPH + H+ <=> (3R)-3-Hydroxyoctadecanoyl-[acyl-carrier protein] + NADP+ (R07763, EC 1.1.1.100). Catalysed by 3-oxoacyl-[acyl-carrier protein] reductase: fabG, EGO55_04020, EGO55_06200, EGO55_14615, EGO55_15665.
  (3R)-3-Hydroxyoctadecanoyl-[acyl-carrier protein] <=> (2E)-Octadecenoyl-[acp]. (3R)-3-Hydroxyoctadecanoyl-[acyl-carrier protein] <=> (2E)-Octadecenoyl-[acp] + H2O (R07764, EC 2.3.1.-, 4.2.1.-). Catalysed by 3-hydroxyacyl-[acyl-carrier-protein] dehydratase: fabZ.
  (2E)-Octadecenoyl-[acp] <=> Octadecanoyl-[acyl-carrier protein]. (2E)-Octadecenoyl-[acp] + NADH + H+ <=> Octadecanoyl-[acyl-carrier protein] + NAD+ (R07765, EC 1.3.1.9). Catalysed by enoyl-[acyl-carrier protein] reductase I: fabI; enoyl-[acyl-carrier protein] reductase II: EGO55_15970.
  Long-chain fatty acid => Long-chain acyl-CoA. ATP + Long-chain fatty acid + CoA <=> AMP + Diphosphate + Long-chain acyl-CoA (R00390, EC 6.2.1.3). Catalysed by long-chain-fatty-acid---CoA ligase: EGO55_08400, EGO55_08720, EGO55_18075.

## Other genes on the map
  EGO55_11360: acyl carrier protein [K02078]
  EGO55_15695: acyl carrier protein [K02078]
  EGO55_20295: acyl carrier protein [K02078]
  EGO55_13775: SDR family oxidoreductase [K28220; EC 1.1.-.-]

This pathway is Fatty acid biosynthesis - Caenibius tardaugens.
KEGG pathway ntd00061
Class: Metabolism > Lipid metabolism

## Modules complete in this genome
  beta-Oxidation, acyl-CoA synthesis (M00086)
  Fatty acid biosynthesis, initiation (M00082)
  Fatty acid biosynthesis, elongation (M00083)
